N(7)-methylguanine-tRNA biosynthesis in Chryseobacterium rhizoplanae

Class: tRNA modification. Proteins placed by automatic annotation (unreviewed entries).

Member: tRNA (guanine(46)-N(7))-methyltransferase (EC 2.1.1.33). Genes: trmB (SAMN06265171_109125, A0A521EQV1)
  guanosine(46) in tRNA + S-adenosyl-L-methionine = N(7)-methylguanosine(46) in tRNA + S-adenosyl-L-homocysteine [RHEA:42708]
